EMBL GEMs Geosporobacter ferrireducens IRF9: Starch and sucrose metabolism
Organism: Geosporobacter ferrireducens IRF9
3 reactions and 3 genes.
The model file names no subsystems; reactions are grouped by the subsystem or pathway that their identifiers have in BiGG, VMH, KEGG or MetaCyc, so a group may be only a fragment of its pathway.

1. Beta-glucosidase, EC 3.2.1.74
   H2O + Cellobiose => 2 D-Glucose  (cytosol)
   Genes: WP_069977896.1

2. Alpha glucosidase, EC 3.2.1.20
   H2O + Maltose => 2 D-Glucose  (cytosol)
   Genes: WP_069981548.1

3. Maltose phosphorylase, EC 2.4.1.8
   Maltose + Phosphate => D-Glucose + Beta D Glucose 1 phosphate  (cytosol)
   Genes: WP_069974867.1